Nitrogen metabolism in Drosophila virilis

Class: Energy metabolism. Proteins placed by automatic annotation (unreviewed entries).

Member: glutamate synthase (NADH) (EC 1.4.1.14). Genes: Dvir\GJ12156 (Dvir_GJ12156, B4LG59)
  2 L-glutamate + NAD(+) = L-glutamine + 2-oxoglutarate + NADH + H(+) [RHEA:13753]
